Vitamin B6 metabolism - Aliivibrio fischeri MJ11
KEGG pathway vfm00750
Organism: Aliivibrio fischeri MJ11 (Prokaryotes > Bacteria > other Gammaproteobacteria > Aliivibrio)
Derived from the reference map by orthology, which does not show that the pathway is active here.
Class: Metabolism > Metabolism of cofactors and vitamins

Pyridoxal phosphate biosynthesis, erythrose-4P => pyridoxal-P (module M00124, complete in this genome):
1. D-Erythrose 4-phosphate <=> 4-Phospho-D-erythronate. D-Erythrose 4-phosphate + NAD+ + H2O <=> 4-Phospho-D-erythronate + NADH + H+ (R01825, EC 1.2.1.72). Catalysed by D-erythrose 4-phosphate dehydrogenase: epd (VFMJ11_0441).
2. 4-Phospho-D-erythronate <=> 2-Oxo-3-hydroxy-4-phosphobutanoate. 4-Phospho-D-erythronate + NAD+ <=> 2-Oxo-3-hydroxy-4-phosphobutanoate + NADH + H+ (R04210, EC 1.1.1.290). Catalysed by erythronate-4-phosphate dehydrogenase: VFMJ11_1825.
3. 2-Oxo-3-hydroxy-4-phosphobutanoate <=> O-Phospho-4-hydroxy-L-threonine. O-Phospho-4-hydroxy-L-threonine + 2-Oxoglutarate <=> 2-Oxo-3-hydroxy-4-phosphobutanoate + L-Glutamate (R05085, EC 2.6.1.52). Catalysed by phosphoserine aminotransferase: serC (VFMJ11_0937).
4. O-Phospho-4-hydroxy-L-threonine => 2-Amino-3-oxo-4-phosphonooxybutyrate. O-Phospho-4-hydroxy-L-threonine + NAD+ <=> 2-Amino-3-oxo-4-phosphonooxybutyrate + NADH + H+ (R05681, EC 1.1.1.262). Catalysed by 4-hydroxythreonine-4-phosphate dehydrogenase: pdxA (VFMJ11_0275).
5. 2-Amino-3-oxo-4-phosphonooxybutyrate => 3-Amino-2-oxopropyl phosphate. 2-Amino-3-oxo-4-phosphonooxybutyrate <=> 3-Amino-2-oxopropyl phosphate + CO2 (R07406, EC 1.1.1.262). Catalysed by 4-hydroxythreonine-4-phosphate dehydrogenase: pdxA.
6. 3-Amino-2-oxopropyl phosphate => Pyridoxine phosphate. 3-Amino-2-oxopropyl phosphate + 1-Deoxy-D-xylulose 5-phosphate <=> Pyridoxine phosphate + Orthophosphate + 2 H2O (R05838, EC 2.6.99.2). Catalysed by pyridoxine 5-phosphate synthase: pdxJ (VFMJ11_2189).
7. Pyridoxine phosphate => Pyridoxal phosphate. Pyridoxine phosphate + Oxygen <=> Hydrogen peroxide + Pyridoxal phosphate (R00278, EC 1.4.3.5). Catalysed by pyridoxamine 5'-phosphate oxidase: pdxH (VFMJ11_A1255).

Further reactions:
- O-Phospho-4-hydroxy-L-threonine => 4-Hydroxy-L-threonine. O-Phospho-4-hydroxy-L-threonine + H2O <=> 4-Hydroxy-L-threonine + Orthophosphate (R05086, EC 4.2.3.1). Catalysed by threonine synthase: VFMJ11_1561, thrC (VFMJ11_2222).
- Pyridoxal => Pyridoxal phosphate. ATP + Pyridoxal <=> ADP + Pyridoxal phosphate (R00174, EC 2.7.1.35). Catalysed by pyridoxine kinase: VFMJ11_2161.
- Pyridoxal phosphate => Pyridoxal. Pyridoxal phosphate + H2O <=> Pyridoxal + Orthophosphate (R00173, EC 3.1.3.74). Catalysed by sugar-phosphatase / pyridoxal phosphatase: VFMJ11_2605.
- Pyridoxine <=> Pyridoxal. Pyridoxine + Oxygen <=> Pyridoxal + Hydrogen peroxide (R01711, EC 1.4.3.5). Catalysed by pyridoxamine 5'-phosphate oxidase: pdxH.
- Pyridoxine => Pyridoxine phosphate. ATP + Pyridoxine <=> ADP + Pyridoxine phosphate (R01909, EC 2.7.1.35). Catalysed by pyridoxine kinase: VFMJ11_2161.
- Pyridoxine phosphate => Pyridoxine. Pyridoxine + Orthophosphate <=> Pyridoxine phosphate + H2O (R01911, EC 3.1.3.74). Catalysed by sugar-phosphatase / pyridoxal phosphatase: VFMJ11_2605.
- Pyridoxamine phosphate => Pyridoxal phosphate. Pyridoxamine phosphate + H2O + Oxygen <=> Pyridoxal phosphate + Ammonia + Hydrogen peroxide (R00277, EC 1.4.3.5). Catalysed by pyridoxamine 5'-phosphate oxidase: pdxH.
- Pyridoxamine <=> Pyridoxal. Pyridoxamine + H2O + Oxygen <=> Pyridoxal + Ammonia + Hydrogen peroxide (R01710, EC 1.4.3.5). Catalysed by pyridoxamine 5'-phosphate oxidase: pdxH.
- Pyridoxamine => Pyridoxamine phosphate. ATP + Pyridoxamine <=> ADP + Pyridoxamine phosphate (R02493, EC 2.7.1.35). Catalysed by pyridoxine kinase: VFMJ11_2161.

Modules complete in this genome:
- Pyridoxal phosphate biosynthesis, erythrose-4P => pyridoxal-P (M00124)
